Regulon: Scf00022.g2995 targets
Species: Utricularia gibba
Database: PlantRegMap
Method: promoter motif matches that lie in conserved elements or pass the FunTFBS conservation filter

Targets with a functional binding site (FunTFBS) (4):
Scf00462.g18080, Scf00014.g2119, Scf00020.g2769, Scf00438.g17684

Targets with a motif in a conserved element (57):
Scf00024.g3238, Scf00443.g17767, Scf00290.g14767, Scf00482.g18371, Scf00055.g5818, Scf00471.g18220, Scf00385.g16721, Scf00074.g6988, Scf00441.g17726, Scf01006.g23220, Scf00034.g4133, Scf00122.g9555, Scf00504.g18720, Scf00868.g22369, Scf00598.g19924, Scf00122.g9556, Scf00086.g7674, Scf00297.g14940, Scf00004.g811, Scf00087.g7757, Scf00604.g19995, Scf00034.g4134, Scf00088.g7807, Scf00750.g21408, Scf00006.g1111,
Scf00025.g3301, Scf00627.g20218, Scf00306.g15158, Scf00359.g16232, Scf00185.g11834, Scf00134.g10083, Scf00193.g12073, Scf00003.g610, Scf00662.g20590, Scf00652.g20487, Scf00019.g2669, Scf00312.g15231, Scf00386.g16739, Scf00001.g374, Scf00504.g18721, Scf00173.g11486, Scf00066.g6539, Scf00968.g23025, Scf00498.g18647, Scf00759.g21489, Scf00380.g16637, Scf00024.g3181, Scf00093.g8117, Scf00627.g20219, Scf00099.g8405,
Scf00498.g18646, Scf00526.g19026, Scf00012.g1907, Scf00433.g17585, Scf00113.g9105, Scf00015.g2156, Scf00148.g10547
